# Photosynthesis > photophosphorylation > photosystem I > PS-I complex > component PsaH

Organism: Arabidopsis thaliana
Source: MapMan bin assignment (Mercator4 X4, Ensembl Plants 39)

Genes assigned to this bin (1):
- PSAH2 (photosystem I subunit H2)

Identifier: 1.1.4.2.8
Parent bin: Photosynthesis > photophosphorylation > photosystem I > PS-I complex
